Ewsr1
Organism: Mus musculus (translated from human by orthology)
Identifier: Q5SUS9

Regulation collected from pathway and interaction resources:
- Prkca inhibits Ewsr1 [HPRD, NetworKIN, PhosphoPoint, PhosphoSite, SIGNOR, iPTMnet, phosphoELM; PMID 9341188, 17570479, 934118, 11313922]
- Prmt8 (Protein arginine N-methyltransferase 8) acts on Ewsr1 [HINT, dbPTM; PMID 18320585, 33961781, 11278906]
- Btk (Tyrosine-protein kinase BTK) acts on Ewsr1 [HPRD, PhosphoPoint, SPIKE; PMID 9201297, 16713569]
- Eif2ak4 (eIF-2-alpha kinase GCN2) acts on Ewsr1 [PhosphoPoint, SPIKE; PMID 16189514, 17145710]
- Mapk11 (Mitogen-activated protein kinase 11) acts on Ewsr1 [PhosphoSite, SIGNOR, iPTMnet; PMID 19076070, 33293370]
- Matk acts on Ewsr1 [HPRD, PhosphoPoint, SPIKE; PMID 16189514, 16713569]
- Ptk2b (Protein-tyrosine kinase 2-beta) acts on Ewsr1 [HPRD, PhosphoPoint, SPIKE; PMID 10322114, 16713569]
- Sf1 (Splicing factor 1) inhibits Ewsr1 [HPRD, Lit-BM-17, SIGNOR, SPIKE; PMID 9660765, 16713569]
- Snrpc (U1 small nuclear ribonucleoprotein C) inhibits Ewsr1 [HPRD, Lit-BM-17, SPIKE, Wang; PMID 10827180, 16713569]
- Atr acts on Ewsr1 [PhosphoSite, SPIKE, iPTMnet; PMID 17478428]
- Mapk1 (Mitogen-activated protein kinase 1) acts on Ewsr1 [PhosphoSite, SIGNOR, iPTMnet; PMID 19076070]
- Mapk14 (Mitogen-activated protein kinase 14) acts on Ewsr1 [PhosphoSite, SIGNOR, iPTMnet; PMID 19076070]
- Mapk3 (Mitogen-activated protein kinase 3) acts on Ewsr1 [PhosphoSite, SIGNOR, iPTMnet; PMID 19076070]
- Prkcb (Protein kinase C beta type) inhibits Ewsr1 [HPRD, PhosphoSite, SIGNOR, iPTMnet, phosphoELM; PMID 9341188]
- Signalling regulators without a cited paper, each acts on Ewsr1: Atm, Mapk8, Src [PhosphoSite, iPTMnet]; Prkcd, Prkce, Prkcg [HPRD, PhosphoSite, phosphoELM]
- Foxp3 (Forkhead box protein P3) regulates transcription of Ewsr1 [HTRIdb; PMID 20554955]
- Binding partners, no direction known: Actl6a [HPRD, SPIKE; PMID 16189514, 16713569]; Agt [HPRD, SPIKE; PMID 16189514, 16713569]; Atn1 [HPRD, Lit-BM-17, SPIKE; PMID 16713569, 24999758]; Atpaf2 [HINT, IntAct; PMID 25910212, 25416956, 31515488]; Atxn3 [HPRD, IntAct, SPIKE; PMID 16713569, 32814053]; Bad [HPRD, SPIKE; PMID 16189514, 16713569]; Bard1 [HPRD, Lit-BM-17, SPIKE; PMID 12183411, 16713569]; Bnip3l [HPRD, SPIKE; PMID 16189514, 16713569]; Ccdc7a [HPRD, SPIKE; PMID 16189514, 16713569]; Ccdc91 [HPRD, SPIKE; PMID 16189514, 17145710]; Cfdp1 [HPRD, SPIKE; PMID 16189514, 16713569]; Cnst [HPRD, SPIKE; PMID 16189514, 17145710]; Cpsf6 [HPRD, SPIKE; PMID 16189514, 16713569]; Cpsf7 [HPRD, SPIKE; PMID 16189514, 16713569]; Crebbp [BioGRID, HINT, HPRD, SPIKE; PMID 12459554, 32238831, 16713569]; Cuedc2 [HPRD, SPIKE; PMID 16189514, 16713569]; Cxadr [HPRD, SPIKE; PMID 16189514, 16713569]; D7h11orf16 [HPRD, SPIKE; PMID 16189514, 16713569]; Dffa [HPRD, SPIKE; PMID 16189514, 16713569]; Dmrtb1 [HPRD, SPIKE; PMID 16189514, 16713569]; Dynll2 [HPRD, SPIKE; PMID 16189514, 16713569]; Elavl3 [HPRD, SPIKE; PMID 16189514, 16713569]; Elavl4 [HPRD, SPIKE; PMID 16189514, 16713569]; Ep300 [HINT, Lit-BM-17; PMID 18509338, 21988832, 24999758]; Ercc5 [HPRD, SPIKE; PMID 16713569]; Ewsr1 [HINT, HPRD, Lit-BM-17; PMID 23975937, 14534527, 21988832, 24999758]; Ezh2 [InnateDB, Lit-BM-17; PMID 24457600, 20211142]; Fam131c [HPRD, SPIKE; PMID 16189514, 17145710]; Fasn [HPRD, SPIKE; PMID 16189514, 16713569]; Fus [HINT, Lit-BM-17; PMID 23975937, 21988832, 24999758]
- Binding partners, no direction known: Gnpda1 [HPRD, SPIKE; PMID 16189514, 16713569]; Gpbp1l1 [HPRD, SPIKE; PMID 16189514, 17145710]; Hbp1 [HPRD, SPIKE; PMID 16713569]; Herpud1 [HPRD, SPIKE; PMID 16189514, 16713569]; Hmga1 [HPRD, SPIKE; PMID 16189514, 16713569]; Hspa2 [HPRD, SPIKE; PMID 16713569]; Jun [BioGRID, HINT; PMID 14550555, 25609649]; Kcnmb1 [HPRD, SPIKE; PMID 16189514, 16713569]; Kel [HPRD, SPIKE; PMID 16189514, 16713569]; Khdrbs2 [HPRD, SPIKE; PMID 16189514, 16713569]; Krr1 [HPRD, SPIKE; PMID 16189514, 16713569]; Mapk1ip1l [HPRD, IntAct, SPIKE; PMID 16189514, 21988832, 25416956, 16713569]; Mdfi [HPRD, SPIKE; PMID 16189514, 16713569]; Mns1 [HPRD, SPIKE; PMID 16189514, 17145710]; Mrps18b [HPRD, InnateDB, SPIKE; PMID 16189514, 16713569]; Msc [HPRD, SPIKE; PMID 16189514, 16713569]; Mtcp1 [HPRD, SPIKE; PMID 16189514, 16713569]; Mtmr9 [HPRD, SPIKE; PMID 16189514, 16713569]; Mvk [HPRD, SPIKE; PMID 16189514, 16713569]; Myo1f [HPRD, SPIKE; PMID 16189514, 16713569]; Myoz2 [HPRD, SPIKE; PMID 16189514, 16713569]; Ndrg1 [HPRD, SPIKE; PMID 17220478, 17145710]; Ndufb1 [HPRD, SPIKE; PMID 16189514, 16713569]; Ndufv1 [HPRD, SPIKE; PMID 16189514, 16713569]; Ninl [HPRD, SPIKE; PMID 16189514]; Nle1 [HPRD, SPIKE; PMID 16189514, 16713569]; Nppb [HPRD, SPIKE; PMID 16189514, 16713569]; Ntng2 [HPRD, SPIKE; PMID 16189514, 16713569]; Pcbp1 [HPRD, SPIKE; PMID 16713569]; Pdhx [HPRD, SPIKE; PMID 16189514, 16713569]
- Binding partners, no direction known: Pgls [HPRD, SPIKE; PMID 16189514, 16713569]; Plscr1 [HPRD, IntAct, SPIKE; PMID 16189514, 25416956, 16713569]; Pou4f1 [HPRD, Lit-BM-17, SPIKE; PMID 12432261, 16713569]; Prmt1 [HINT, Lit-BM-17; PMID 16879614, 18320585, 23455924]; Prune2 [HPRD, SPIKE; PMID 16189514, 17145710]; Rab37 [HPRD, SPIKE; PMID 16189514, 16713569]; Rad23a [HPRD, SPIKE; PMID 16189514, 16713569]; Ralyl [HPRD, SPIKE; PMID 16189514]; Rasl11b [HPRD, SPIKE; PMID 16189514, 16713569]; Rassf1 [Lit-BM-17, SPIKE; PMID 18347058]; Rbpms [HPRD, SPIKE; PMID 16189514, 16713569]; Rhox6 [HPRD, SPIKE; PMID 16189514]; Rhox9 [HPRD, SPIKE; PMID 16189514]; Rmnd5b [HPRD, SPIKE; PMID 16189514, 17145710]; Rnf183 [HPRD, SPIKE; PMID 16189514, 16713569]; Rpl31 [HPRD, SPIKE; PMID 16189514, 16713569]; Rps15a [HPRD, SPIKE; PMID 16189514, 16713569]; Sall2 [HPRD, SPIKE; PMID 16189514, 16713569]; Serp2 [HPRD, SPIKE; PMID 16189514, 17145710]; Slc1a1 [HPRD, SPIKE; PMID 16189514, 16713569]; Smad1 [HPRD, SPIKE; PMID 15231748, 16713569]; Smad4 [HPRD, IntAct, SPIKE; PMID 16189514, 29892012, 31515488, 16713569]; Ssbp2 [HPRD, SPIKE; PMID 16189514, 16713569]; Strap [NetPath, SPIKE; PMID 17108118]; Suv39h2 [HPRD, SPIKE; PMID 16189514, 16713569]; Suz12 [InnateDB, Lit-BM-17; PMID 24457600, 20211142]; Tpgs2 [HPRD, SPIKE; PMID 16189514, 17145710]; Trim37 [HPRD, SPIKE; PMID 16189514, 16713569]; Trpv5 [HPRD, SPIKE, TRIP; PMID 16189514, 16713569]; Tspan3 [HPRD, SPIKE; PMID 16189514, 16713569]
- Binding partners, no direction known: Tulp2 [HPRD, SPIKE; PMID 16189514, 16713569]; Usp7 [HPRD, SPIKE; PMID 16713569]; Vps72 [HPRD, SPIKE; PMID 16189514, 16713569]; Wbp4 [DOMINO, SPIKE; PMID 16055720]; Wdr37 [HPRD, SPIKE; PMID 16189514, 16713569]; Wwp1 [HPRD, SPIKE; PMID 16189514, 16713569]; Wwp2 [HPRD, SPIKE; PMID 16189514, 16713569]